A KEGG organism pathway
Organism: Brevibacillus brevis (Prokaryotes > Bacteria > Bacilli > Brevibacillus)
The steps and any description are KEGG's general ones. This genome's genes are matched to them by orthology.

[Reaction sequence 1 (genes listed for only part of it)]
(1) Acetyl-CoA + Oxaloacetate <=> Citrate. Citrate + CoA <=> Acetyl-CoA + H2O + Oxaloacetate (R00351, EC 2.3.3.1, 2.3.3.5). Catalysed by citrate synthase: citA (BBR47_04310); 2-methylcitrate synthase: citZ (BBR47_13890).
(2) Citrate <=> Isocitrate. Citrate <=> cis-Aconitate + H2O (R01325, EC 4.2.1.3). Catalysed by aconitate hydratase A / 2-methylisocitrate dehydratase: acoN (BBR47_41960). Then: Isocitrate <=> cis-Aconitate + H2O (R01900, EC 4.2.1.3). Catalysed by aconitate hydratase A / 2-methylisocitrate dehydratase: acoN. Alternatively: Citrate <=> Isocitrate (R01324, EC 4.2.1.3). Catalysed by aconitate hydratase A / 2-methylisocitrate dehydratase: acoN.
(3) Isocitrate => 2-Oxoglutarate. Isocitrate + NADP+ <=> Oxalosuccinate + NADPH + H+ (R01899, EC 1.1.1.42). Catalysed by isocitrate dehydrogenase: icd (BBR47_13900). Then: Oxalosuccinate <=> 2-Oxoglutarate + CO2 (R00268, EC 1.1.1.42). Catalysed by isocitrate dehydrogenase: icd. Alternatively: Isocitrate + NADP+ <=> 2-Oxoglutarate + CO2 + NADPH + H+ (R00267, EC 1.1.1.42). Catalysed by isocitrate dehydrogenase: icd.
(4) 2-Oxoglutarate + Enzyme N6-(lipoyl)lysine => [Dihydrolipoyllysine-residue succinyltransferase] S-succinyldihydrolipoyllysine. Reaction R00621 then R03316 or R01700. No gene is listed for this step.
(5) [Dihydrolipoyllysine-residue succinyltransferase] S-succinyldihydrolipoyllysine <=> Succinyl-CoA + Enzyme N6-(dihydrolipoyl)lysine. Reaction R02570. No gene is listed for this step.
(6) Enzyme N6-(dihydrolipoyl)lysine <=> Enzyme N6-(lipoyl)lysine. Enzyme N6-(dihydrolipoyl)lysine + NAD+ <=> Enzyme N6-(lipoyl)lysine + NADH + H+ (R07618, EC 1.8.1.4). Catalysed by dihydrolipoyl dehydrogenase: lpd (BBR47_23680), BBR47_27590, BBR47_30010, pdhD (BBR47_32950), acoL (BBR47_51550).
Alternative to steps 4-5: 2-Oxoglutarate <=> Succinyl-CoA. 2 Reduced ferredoxin + Succinyl-CoA + CO2 + 2 H+ <=> 2 Oxidized ferredoxin + 2-Oxoglutarate + CoA (R01197, EC 1.2.7.11, 1.2.7.3). Catalysed by 2-oxoglutarate/2-oxoacid ferredoxin oxidoreductase subunit alpha: BBR47_33900; 2-oxoglutarate/2-oxoacid ferredoxin oxidoreductase subunit beta: BBR47_33890.
(7) Succinyl-CoA <=> Succinate. ATP + Succinate + CoA <=> ADP + Orthophosphate + Succinyl-CoA (R00405, EC 6.2.1.5). Catalysed by succinyl-CoA synthetase alpha subunit: sucD (BBR47_34940); succinyl-CoA synthetase beta subunit: sucC (BBR47_34950). Alternatively: Succinyl-CoA + Acetate <=> Acetyl-CoA + Succinate (R10343, EC 2.8.3.18). Catalysed by succinyl-CoA:acetate CoA-transferase: BBR47_03620.
(8) Succinate <=> Fumarate. Quinone + Succinate <=> Hydroquinone + Fumarate (R02164, EC 1.3.5.1). Catalysed by succinate dehydrogenase flavoprotein subunit: sdhA (BBR47_16840); succinate dehydrogenase iron-sulfur subunit: sdhB (BBR47_16850); succinate dehydrogenase cytochrome b subunit: sdhC (BBR47_16830).
(9) Fumarate <=> (S)-Malate. (S)-Malate <=> Fumarate + H2O (R01082, EC 4.2.1.2). Catalysed by fumarate hydratase, class I: fumA (BBR47_21570); fumarate hydratase, class II: fumC (BBR47_56800).
(10) (S)-Malate => Oxaloacetate. (S)-Malate + NAD+ <=> Oxaloacetate + NADH + H+ (R00342, EC 1.1.1.37). Catalysed by malate dehydrogenase: mdh (BBR47_13910), mdh (BBR47_56130). Alternatively: (S)-Malate + Quinone <=> Oxaloacetate + Hydroquinone (R00361, EC 1.1.5.4). Catalysed by malate dehydrogenase (quinone): mqo (BBR47_58450).

[Reaction sequence 2]
(1) Pyruvate + Thiamin diphosphate => 2-(alpha-Hydroxyethyl)thiamine diphosphate. Pyruvate + Thiamin diphosphate <=> 2-(alpha-Hydroxyethyl)thiamine diphosphate + CO2 (R00014, EC 1.2.4.1). Catalysed by pyruvate dehydrogenase E1 component subunit alpha: pdhA (BBR47_32980); pyruvate dehydrogenase E1 component subunit beta: pdhB (BBR47_32970).
(2) 2-(alpha-Hydroxyethyl)thiamine diphosphate + Enzyme N6-(lipoyl)lysine <=> [Dihydrolipoyllysine-residue acetyltransferase] S-acetyldihydrolipoyllysine + Thiamin diphosphate (R03270, EC 1.2.4.1). Catalysed by pyruvate dehydrogenase E1 component subunit alpha: pdhA; pyruvate dehydrogenase E1 component subunit beta: pdhB.
(3) [Dihydrolipoyllysine-residue acetyltransferase] S-acetyldihydrolipoyllysine <=> Acetyl-CoA + Enzyme N6-(dihydrolipoyl)lysine. Acetyl-CoA + Enzyme N6-(dihydrolipoyl)lysine <=> CoA + [Dihydrolipoyllysine-residue acetyltransferase] S-acetyldihydrolipoyllysine (R02569, EC 2.3.1.12). Catalysed by pyruvate dehydrogenase E2 component (dihydrolipoyllysine-residue acetyltransferase): pdhC (BBR47_32960), acoC (BBR47_51560).
Alternative to steps 1-3: Pyruvate => Acetyl-CoA. Pyruvate + CoA + NAD+ <=> Acetyl-CoA + CO2 + NADH + H+ (R00209, EC 1.2.1.104). Catalysed by pyruvate dehydrogenase E1 component subunit alpha: pdhA; pyruvate dehydrogenase E1 component subunit beta: pdhB; dihydrolipoyl dehydrogenase: lpd, BBR47_27590, BBR47_30010, pdhD, acoL; pyruvate dehydrogenase E2 component (dihydrolipoyllysine-residue acetyltransferase): pdhC, acoC. Alternatively: 2 Reduced ferredoxin + Acetyl-CoA + CO2 + 2 H+ <=> 2 Oxidized ferredoxin + Pyruvate + CoA (R01196, EC 1.2.7.11). Catalysed by 2-oxoglutarate/2-oxoacid ferredoxin oxidoreductase subunit alpha: BBR47_33900; 2-oxoglutarate/2-oxoacid ferredoxin oxidoreductase subunit beta: BBR47_33890.
(4) Enzyme N6-(dihydrolipoyl)lysine <=> Enzyme N6-(lipoyl)lysine. Reaction R07618 (lpd, BBR47_27590, BBR47_30010, pdhD, acoL), as in step 6 of reaction sequence 1.

[Further reactions]
Oxaloacetate => Phosphoenolpyruvate. ATP + Oxaloacetate <=> ADP + Phosphoenolpyruvate + CO2 (R00341, EC 4.1.1.49). Catalysed by phosphoenolpyruvate carboxykinase (ATP): ppcK (BBR47_48590).
Pyruvate => Oxaloacetate. ATP + Pyruvate + HCO3- <=> ADP + Orthophosphate + Oxaloacetate (R00344, EC 6.4.1.1). Catalysed by pyruvate carboxylase: pycA (BBR47_40960).

This pathway is Citrate cycle (TCA cycle) - Brevibacillus brevis.
KEGG pathway bbe00020
Class: Metabolism > Carbohydrate metabolism

[Modules complete in this genome]
Citrate cycle, first carbon oxidation, oxaloacetate => 2-oxoglutarate (M00010)
Citrate cycle, second carbon oxidation, 2-oxoglutarate => oxaloacetate (M00011)
Gluconeogenesis, oxaloacetate => fructose-6P (M00003)
Citrate cycle (TCA cycle, Krebs cycle) (M00009)
Pyruvate oxidation, pyruvate => acetyl-CoA (M00307)
